Protoheme biosynthesis in Candidatus Electrothrix aarhusensis

Class: Porphyrin-containing compound metabolism. Proteins placed by automatic annotation (unreviewed entries).

Sub-pathway: protoheme from protoporphyrin-IX
Step 1 of 1: protoporphyrin ferrochelatase (EC 4.98.1.1); coproporphyrin ferrochelatase (EC 4.99.1.9). Genes: hemH (H206_00955, A0A444IWW5)
  heme b + 2 H(+) = protoporphyrin IX + Fe(2+) [RHEA:22584]
  Fe-coproporphyrin III + 2 H(+) = coproporphyrin III + Fe(2+) [RHEA:49572]
